Lysine biosynthesis in Leuconostoc gasicomitatum LMG 18811
Subsystem of KBase model GCF_000196855.1, a genome-scale metabolic model of Leuconostoc gasicomitatum LMG 18811. It holds 7 reactions and 3 genes.
The model file names no subsystems; reactions are grouped by the subsystem or pathway that their identifiers have in BiGG, VMH, KEGG or MetaCyc, so a group may be only a fragment of its pathway.

reaction | equation | compartment | EC | gene rule | PMID
rxn01972_c0: N6-Acetyl-LL-2,6-diaminoheptanedioate amidohydrolase | H2O + N-acetyl-LL-2,6-diaminopimelate <=> Acetate + LL-2,6-Diaminopimelate | cytosol | 3.5.1.47 | LEGAS_RS03720 | -
rxn03012_c0: rxn03012 | L-2-Amino-6-oxopimelate => H2O + H+ + tetrahydrodipicolinate | cytosol | 3.5.99.- | - | -
rxn03030_c0: Acetyl-CoA:L-2,3,4,5-tetrahydrodipicolinate N2-acetyltransferase | H2O + Acetyl-CoA + tetrahydrodipicolinate <=> CoA + L-2-Acetamido-6-oxopimelate | cytosol | 2.3.1.89 | dapD [LEGAS_RS03715] | -
rxn00313_c0: meso-2,6-diaminoheptanedioate carboxy-lyase (L-lysine-forming) | H+ + meso-2,6-Diaminopimelate => CO2 + L-Lysine | cytosol | 4.1.1.20 | lysA [LEGAS_RS03710] | -
rxn02011_c0: UDP-N-acetylmuramoyl-L-alanyl-D-glutamate:(L)-meso-2,6-diaminoheptanedioate gamma-ligase (ADP-forming) | ATP + meso-2,6-Diaminopimelate + UDP-N-acetylmuramoyl-L-alanyl-D-glutamate => ADP + Phosphate + H+ + UDP-N-acetylmuramoyl-L-alanyl-D-gamma-glutamyl-meso-2-6-diaminopimelate | cytosol | 6.3.2.13 | - | -
rxn03164_c0: UDP-N-acetylmuramoyl-L-alanyl-D-glutamyl-meso-2,6-diaminoheptanedioate:D-alanyl-D-alanine ligase(ADP-forming) | ATP + Ala-Ala + UDP-N-acetylmuramoyl-L-alanyl-D-gamma-glutamyl-meso-2-6-diaminopimelate => ADP + Phosphate + H+ + UDP-N-acetylmuramoyl-L-alanyl-D-glutamyl-6-carboxy-L-lysyl-D-alanyl- D-alanine | cytosol | 6.3.2.10, 6.3.2.15 | - | -
rxn02929_c0: 2,3,4,5-Tetrahydrodipicolinate:NADP+ oxidoreductase | NADPH + H+ + Dihydrodipicolinate => NADP + tetrahydrodipicolinate | cytosol | 1.3.1.26 | - | -

Genes: dapD, LEGAS_RS03720, lysA